Mitochondrial fatty acid beta-oxidation in Nothoprocta pentlandii

Class: Lipid metabolism. Proteins placed by automatic annotation (unreviewed entries).

Member: medium-chain acyl-CoA dehydrogenase (EC 1.3.8.7). Genes: Acadm (NOTPEN_R04851, A0A7K6ZWF3)
  hexanoyl-CoA + oxidized [electron-transfer flavoprotein] + H(+) = (2E)-hexenoyl-CoA + reduced [electron-transfer flavoprotein] [RHEA:43464]
  oxidized [electron-transfer flavoprotein] + hexadecanoyl-CoA + H(+) = (2E)-hexadecenoyl-CoA + reduced [electron-transfer flavoprotein] [RHEA:43448]
  tetradecanoyl-CoA + oxidized [electron-transfer flavoprotein] + H(+) = (2E)-tetradecenoyl-CoA + reduced [electron-transfer flavoprotein] [RHEA:47316]
  dodecanoyl-CoA + oxidized [electron-transfer flavoprotein] + H(+) = (2E)-dodecenoyl-CoA + reduced [electron-transfer flavoprotein] [RHEA:47296]
  a medium-chain 2,3-saturated fatty acyl-CoA + oxidized [electron-transfer flavoprotein] + H(+) = a medium-chain (2E)-enoyl-CoA + reduced [electron-transfer flavoprotein] [RHEA:14477]
  pentanoyl-CoA + oxidized [electron-transfer flavoprotein] + H(+) = (2E)-pentenoyl-CoA + reduced [electron-transfer flavoprotein] [RHEA:43456]
  decanoyl-CoA + oxidized [electron-transfer flavoprotein] + H(+) = (2E)-decenoyl-CoA + reduced [electron-transfer flavoprotein] [RHEA:48176]
  octanoyl-CoA + oxidized [electron-transfer flavoprotein] + H(+) = (2E)-octenoyl-CoA + reduced [electron-transfer flavoprotein] [RHEA:48180]
Member: long-chain-acyl-CoA dehydrogenase (EC 1.3.8.8). Genes: Acadl (NOTPEN_R04677, A0A7K6ZR75)
  hexanoyl-CoA + oxidized [electron-transfer flavoprotein] + H(+) = (2E)-hexenoyl-CoA + reduced [electron-transfer flavoprotein] [RHEA:43464]
  oxidized [electron-transfer flavoprotein] + hexadecanoyl-CoA + H(+) = (2E)-hexadecenoyl-CoA + reduced [electron-transfer flavoprotein] [RHEA:43448]
  tetradecanoyl-CoA + oxidized [electron-transfer flavoprotein] + H(+) = (2E)-tetradecenoyl-CoA + reduced [electron-transfer flavoprotein] [RHEA:47316]
  dodecanoyl-CoA + oxidized [electron-transfer flavoprotein] + H(+) = (2E)-dodecenoyl-CoA + reduced [electron-transfer flavoprotein] [RHEA:47296]
  decanoyl-CoA + oxidized [electron-transfer flavoprotein] + H(+) = (2E)-decenoyl-CoA + reduced [electron-transfer flavoprotein] [RHEA:48176]
  octanoyl-CoA + oxidized [electron-transfer flavoprotein] + H(+) = (2E)-octenoyl-CoA + reduced [electron-transfer flavoprotein] [RHEA:48180]
  oxidized [electron-transfer flavoprotein] + (9Z)-octadecenoyl-CoA + H(+) = (2E,9Z)-octadecadienoyl-CoA + reduced [electron-transfer flavoprotein] [RHEA:47300]
  eicosanoyl-CoA + oxidized [electron-transfer flavoprotein] + H(+) = (2E)-eicosenoyl-CoA + reduced [electron-transfer flavoprotein] [RHEA:47236]
  octadecanoyl-CoA + oxidized [electron-transfer flavoprotein] + H(+) = (2E)-octadecenoyl-CoA + reduced [electron-transfer flavoprotein] [RHEA:47240]
  a long-chain 2,3-saturated fatty acyl-CoA + oxidized [electron-transfer flavoprotein] + H(+) = a long-chain (2E)-enoyl-CoA + reduced [electron-transfer flavoprotein] [RHEA:17721]
  docosanoyl-CoA + oxidized [electron-transfer flavoprotein] + H(+) = (2E)-docosenoyl-CoA + reduced [electron-transfer flavoprotein] [RHEA:47228]
  (5Z)-tetradecenoyl-CoA + oxidized [electron-transfer flavoprotein] + H(+) = (2E,5Z)-tetradecadienoyl-CoA + reduced [electron-transfer flavoprotein] [RHEA:47448]
  tetracosanoyl-CoA + oxidized [electron-transfer flavoprotein] + H(+) = (2E)-tetracosenoyl-CoA + reduced [electron-transfer flavoprotein] [RHEA:47232]
